Benzoate degradation - Candidatus Zinderia insecticola
KEGG pathway zin00362
Organism: Candidatus Zinderia insecticola (Prokaryotes > Bacteria > Betaproteobacteria > Zinderia)
Genes are placed on KEGG's reference pathway by orthology. The organism may not use every step.
Only part of this genome's gene assignments is listed here.
Class: Metabolism > Xenobiotics biodegradation and metabolism

[Reactions]
  Cyclohexane-1-carboxylate => trans-4-Hydroxycyclohexanecarboxylate. Cyclohexane-1-carboxylate + 2 Reduced ferredoxin + Oxygen + 2 H+ <=> trans-4-Hydroxycyclohexanecarboxylate + 2 Oxidized ferredoxin + H2O (R13327, EC 1.14.15.40). Catalysed by ferredoxin, 2Fe-2S: fdx (ZICARI_085).
